(S)-3-hydroxy-3-methylglutaryl-CoA degradation in Chitinasiproducens palmae

Class: Metabolic intermediate metabolism. Proteins placed by automatic annotation (unreviewed entries).

Sub-pathway: acetoacetate from (S)-3-hydroxy-3-methylglutaryl-CoA
Step 1 of 1: hydroxymethylglutaryl-CoA lyase (EC 4.1.3.4). Genes: SAMN05216551_104323 (A0A1H2PNP8), SAMN05216551_10627 (A0A1H2PQP1)
  (3S)-3-hydroxy-3-methylglutaryl-CoA = acetoacetate + acetyl-CoA [RHEA:24404]
